Cholesterol metabolism in Cisticola juncidis

Class: Steroid metabolism. Proteins placed by automatic annotation (unreviewed entries).

Member: glucosylceramidase (EC 3.2.1.45); galactosylceramidase (EC 3.2.1.46). Genes: Gba_0 (CISJUN_R13544, A0A7L1QYK1)
  cholesteryl 3-beta-D-glucoside + H2O = cholesterol + D-glucose [RHEA:11956]
  1-(beta-D-galactosyl)-N-dodecanoylsphing-4-enine + cholesterol = cholesteryl 3-beta-D-galactoside + N-dodecanoylsphing-4-enine [RHEA:70255]
  a beta-D-galactosyl-(1<->1')-N-acylsphing-4-enine + cholesterol = cholesteryl 3-beta-D-galactoside + an N-acylsphing-4-enine [RHEA:70235]
  beta-D-glucosyl-N-(9Z-octadecenoyl)-sphing-4E-enine + cholesterol = N-(9Z-octadecenoyl)-sphing-4-enine + cholesteryl 3-beta-D-glucoside [RHEA:58324]
  a beta-D-glucosyl-(1<->1')-N-acylsphing-4-enine + H2O = an N-acylsphing-4-enine + D-glucose [RHEA:13269]
  a beta-D-glucosyl-(1<->1')-N-acylsphing-4-enine + cholesterol = cholesteryl 3-beta-D-glucoside + an N-acylsphing-4-enine [RHEA:58264]
  a beta-D-galactosyl-(1<->1')-N-acylsphing-4-enine + H2O = D-galactose + an N-acylsphing-4-enine [RHEA:14297]
  beta-D-glucosyl-N-dodecanoylsphing-4-enine + cholesterol = N-dodecanoylsphing-4-enine + cholesteryl 3-beta-D-glucoside [RHEA:70307]
  beta-D-glucosyl-N-octanoylsphing-4E-enine + cholesterol = N-octanoylsphing-4-enine + cholesteryl 3-beta-D-glucoside [RHEA:70303]
  beta-D-glucosyl-(1<->1')-N-(15Z-tetracosenoyl)-sphing-4-enine + cholesterol = N-(15Z-tetracosenoyl)-sphing-4-enine + cholesteryl 3-beta-D-glucoside [RHEA:70315]
  beta-D-xylosyl-(1<->1')-N-(9Z-octadecenoyl)-sphing-4-enine + cholesterol = cholesteryl 3-beta-D-xyloside + N-(9Z-octadecenoyl)-sphing-4-enine [RHEA:70251]
  beta-D-glucosyl-(1<->1)-N-octadecanoylsphing-4-enine + cholesterol = cholesteryl 3-beta-D-glucoside + N-octadecanoylsphing-4-enine [RHEA:70311]
  a beta-D-xylosyl-(1<->1')-N-acylsphing-4-enine + cholesterol = cholesteryl 3-beta-D-xyloside + an N-acylsphing-4-enine [RHEA:70239]
Member: glucosylceramidase (EC 3.2.1.45); galactosylceramidase (EC 3.2.1.46). Genes: Gba_2 (CISJUN_R13547, A0A7L1R2N0)
  a beta-D-glucosyl-(1<->1')-N-acylsphing-4-enine + H2O = an N-acylsphing-4-enine + D-glucose [RHEA:13269]
  a beta-D-galactosyl-(1<->1')-N-acylsphing-4-enine + cholesterol = cholesteryl 3-beta-D-galactoside + an N-acylsphing-4-enine [RHEA:70235]
  cholesteryl 3-beta-D-glucoside + H2O = cholesterol + D-glucose [RHEA:11956]
  1-(beta-D-galactosyl)-N-dodecanoylsphing-4-enine + cholesterol = cholesteryl 3-beta-D-galactoside + N-dodecanoylsphing-4-enine [RHEA:70255]
  beta-D-glucosyl-N-(9Z-octadecenoyl)-sphing-4E-enine + cholesterol = N-(9Z-octadecenoyl)-sphing-4-enine + cholesteryl 3-beta-D-glucoside [RHEA:58324]
  a beta-D-galactosyl-(1<->1')-N-acylsphing-4-enine + H2O = D-galactose + an N-acylsphing-4-enine [RHEA:14297]
  a beta-D-glucosyl-(1<->1')-N-acylsphing-4-enine + cholesterol = cholesteryl 3-beta-D-glucoside + an N-acylsphing-4-enine [RHEA:58264]
  beta-D-glucosyl-(1<->1)-N-octadecanoylsphing-4-enine + cholesterol = cholesteryl 3-beta-D-glucoside + N-octadecanoylsphing-4-enine [RHEA:70311]
  beta-D-xylosyl-(1<->1')-N-(9Z-octadecenoyl)-sphing-4-enine + cholesterol = cholesteryl 3-beta-D-xyloside + N-(9Z-octadecenoyl)-sphing-4-enine [RHEA:70251]
  beta-D-glucosyl-N-octanoylsphing-4E-enine + cholesterol = N-octanoylsphing-4-enine + cholesteryl 3-beta-D-glucoside [RHEA:70303]
  beta-D-glucosyl-(1<->1')-N-(15Z-tetracosenoyl)-sphing-4-enine + cholesterol = N-(15Z-tetracosenoyl)-sphing-4-enine + cholesteryl 3-beta-D-glucoside [RHEA:70315]
  a beta-D-xylosyl-(1<->1')-N-acylsphing-4-enine + cholesterol = cholesteryl 3-beta-D-xyloside + an N-acylsphing-4-enine [RHEA:70239]
  beta-D-glucosyl-N-dodecanoylsphing-4-enine + cholesterol = N-dodecanoylsphing-4-enine + cholesteryl 3-beta-D-glucoside [RHEA:70307]
Member: galactosylceramidase (EC 3.2.1.46); glucosylceramidase (EC 3.2.1.45). Genes: Gba_1 (CISJUN_R13545, A0A7L1QYK8)
  a beta-D-galactosyl-(1<->1')-N-acylsphing-4-enine + H2O = D-galactose + an N-acylsphing-4-enine [RHEA:14297]
  cholesteryl 3-beta-D-glucoside + H2O = cholesterol + D-glucose [RHEA:11956]
  a beta-D-glucosyl-(1<->1')-N-acylsphing-4-enine + cholesterol = cholesteryl 3-beta-D-glucoside + an N-acylsphing-4-enine [RHEA:58264]
  a beta-D-glucosyl-(1<->1')-N-acylsphing-4-enine + H2O = an N-acylsphing-4-enine + D-glucose [RHEA:13269]
  beta-D-glucosyl-N-(9Z-octadecenoyl)-sphing-4E-enine + cholesterol = N-(9Z-octadecenoyl)-sphing-4-enine + cholesteryl 3-beta-D-glucoside [RHEA:58324]
  a beta-D-galactosyl-(1<->1')-N-acylsphing-4-enine + cholesterol = cholesteryl 3-beta-D-galactoside + an N-acylsphing-4-enine [RHEA:70235]
  1-(beta-D-galactosyl)-N-dodecanoylsphing-4-enine + cholesterol = cholesteryl 3-beta-D-galactoside + N-dodecanoylsphing-4-enine [RHEA:70255]
  a beta-D-xylosyl-(1<->1')-N-acylsphing-4-enine + cholesterol = cholesteryl 3-beta-D-xyloside + an N-acylsphing-4-enine [RHEA:70239]
  beta-D-glucosyl-N-dodecanoylsphing-4-enine + cholesterol = N-dodecanoylsphing-4-enine + cholesteryl 3-beta-D-glucoside [RHEA:70307]
  beta-D-xylosyl-(1<->1')-N-(9Z-octadecenoyl)-sphing-4-enine + cholesterol = cholesteryl 3-beta-D-xyloside + N-(9Z-octadecenoyl)-sphing-4-enine [RHEA:70251]
  beta-D-glucosyl-(1<->1)-N-octadecanoylsphing-4-enine + cholesterol = cholesteryl 3-beta-D-glucoside + N-octadecanoylsphing-4-enine [RHEA:70311]
  beta-D-glucosyl-N-octanoylsphing-4E-enine + cholesterol = N-octanoylsphing-4-enine + cholesteryl 3-beta-D-glucoside [RHEA:70303]
  beta-D-glucosyl-(1<->1')-N-(15Z-tetracosenoyl)-sphing-4-enine + cholesterol = N-(15Z-tetracosenoyl)-sphing-4-enine + cholesteryl 3-beta-D-glucoside [RHEA:70315]
Member: adrenodoxin-NADP(+) reductase (EC 1.18.1.6). Genes: Fdxr (CISJUN_R04386, A0A7L1QLF8)
  2 reduced [adrenodoxin] + NADP(+) + H(+) = 2 oxidized [adrenodoxin] + NADPH [RHEA:42312]
Member: glucosylceramidase (EC 3.2.1.45); galactosylceramidase (EC 3.2.1.46). Genes: Gba_3 (CISJUN_R13548, A0A7L1QWE0)
  beta-D-glucosyl-N-(9Z-octadecenoyl)-sphing-4E-enine + cholesterol = N-(9Z-octadecenoyl)-sphing-4-enine + cholesteryl 3-beta-D-glucoside [RHEA:58324]
  a beta-D-glucosyl-(1<->1')-N-acylsphing-4-enine + cholesterol = cholesteryl 3-beta-D-glucoside + an N-acylsphing-4-enine [RHEA:58264]
  cholesteryl 3-beta-D-glucoside + H2O = cholesterol + D-glucose [RHEA:11956]
  a beta-D-glucosyl-(1<->1')-N-acylsphing-4-enine + H2O = an N-acylsphing-4-enine + D-glucose [RHEA:13269]
  a beta-D-galactosyl-(1<->1')-N-acylsphing-4-enine + cholesterol = cholesteryl 3-beta-D-galactoside + an N-acylsphing-4-enine [RHEA:70235]
  1-(beta-D-galactosyl)-N-dodecanoylsphing-4-enine + cholesterol = cholesteryl 3-beta-D-galactoside + N-dodecanoylsphing-4-enine [RHEA:70255]
  a beta-D-galactosyl-(1<->1')-N-acylsphing-4-enine + H2O = D-galactose + an N-acylsphing-4-enine [RHEA:14297]
  beta-D-glucosyl-N-octanoylsphing-4E-enine + cholesterol = N-octanoylsphing-4-enine + cholesteryl 3-beta-D-glucoside [RHEA:70303]
  beta-D-glucosyl-(1<->1')-N-(15Z-tetracosenoyl)-sphing-4-enine + cholesterol = N-(15Z-tetracosenoyl)-sphing-4-enine + cholesteryl 3-beta-D-glucoside [RHEA:70315]
  a beta-D-xylosyl-(1<->1')-N-acylsphing-4-enine + cholesterol = cholesteryl 3-beta-D-xyloside + an N-acylsphing-4-enine [RHEA:70239]
  beta-D-glucosyl-N-dodecanoylsphing-4-enine + cholesterol = N-dodecanoylsphing-4-enine + cholesteryl 3-beta-D-glucoside [RHEA:70307]
  beta-D-glucosyl-(1<->1)-N-octadecanoylsphing-4-enine + cholesterol = cholesteryl 3-beta-D-glucoside + N-octadecanoylsphing-4-enine [RHEA:70311]
  beta-D-xylosyl-(1<->1')-N-(9Z-octadecenoyl)-sphing-4-enine + cholesterol = cholesteryl 3-beta-D-xyloside + N-(9Z-octadecenoyl)-sphing-4-enine [RHEA:70251]
Member: glucosylceramidase (EC 3.2.1.45); galactosylceramidase (EC 3.2.1.46). Genes: Gba_4 (CISJUN_R13549, A0A7L1QWD3)
  beta-D-glucosyl-N-(9Z-octadecenoyl)-sphing-4E-enine + cholesterol = N-(9Z-octadecenoyl)-sphing-4-enine + cholesteryl 3-beta-D-glucoside [RHEA:58324]
  1-(beta-D-galactosyl)-N-dodecanoylsphing-4-enine + cholesterol = cholesteryl 3-beta-D-galactoside + N-dodecanoylsphing-4-enine [RHEA:70255]
  a beta-D-galactosyl-(1<->1')-N-acylsphing-4-enine + cholesterol = cholesteryl 3-beta-D-galactoside + an N-acylsphing-4-enine [RHEA:70235]
  a beta-D-glucosyl-(1<->1')-N-acylsphing-4-enine + H2O = an N-acylsphing-4-enine + D-glucose [RHEA:13269]
  a beta-D-glucosyl-(1<->1')-N-acylsphing-4-enine + cholesterol = cholesteryl 3-beta-D-glucoside + an N-acylsphing-4-enine [RHEA:58264]
  a beta-D-galactosyl-(1<->1')-N-acylsphing-4-enine + H2O = D-galactose + an N-acylsphing-4-enine [RHEA:14297]
  cholesteryl 3-beta-D-glucoside + H2O = cholesterol + D-glucose [RHEA:11956]
  beta-D-glucosyl-N-dodecanoylsphing-4-enine + cholesterol = N-dodecanoylsphing-4-enine + cholesteryl 3-beta-D-glucoside [RHEA:70307]
  beta-D-glucosyl-(1<->1)-N-octadecanoylsphing-4-enine + cholesterol = cholesteryl 3-beta-D-glucoside + N-octadecanoylsphing-4-enine [RHEA:70311]
  beta-D-xylosyl-(1<->1')-N-(9Z-octadecenoyl)-sphing-4-enine + cholesterol = cholesteryl 3-beta-D-xyloside + N-(9Z-octadecenoyl)-sphing-4-enine [RHEA:70251]
  a beta-D-xylosyl-(1<->1')-N-acylsphing-4-enine + cholesterol = cholesteryl 3-beta-D-xyloside + an N-acylsphing-4-enine [RHEA:70239]
  beta-D-glucosyl-N-octanoylsphing-4E-enine + cholesterol = N-octanoylsphing-4-enine + cholesteryl 3-beta-D-glucoside [RHEA:70303]
  beta-D-glucosyl-(1<->1')-N-(15Z-tetracosenoyl)-sphing-4-enine + cholesterol = N-(15Z-tetracosenoyl)-sphing-4-enine + cholesteryl 3-beta-D-glucoside [RHEA:70315]
Other members. Genes: Star (CISJUN_R10033, A0A7L1R7B0)
